Siroheme biosynthesis in Drepanopeziza brunnea f. sp. 'multigermtubi' MB_m1

Class: Porphyrin-containing compound metabolism. Proteins placed by automatic annotation (unreviewed entries).

Sub-pathway: sirohydrochlorin from precorrin-2
Step 1 of 1: precorrin-2 dehydrogenase (EC 1.3.1.76). Genes: MBM_00710 (K1X9C1)
  precorrin-2 + NAD(+) = sirohydrochlorin + NADH + 2 H(+) [RHEA:15613]
